Threonine and Lysine Metabolism in Segetibacter koreensis DSM 18137
Subsystem of EMBL GEMs Segetibacter koreensis DSM 18137, a genome-scale metabolic model of Segetibacter koreensis DSM 18137. It holds 12 reactions and 17 genes.
The model file names no subsystems; reactions are grouped by the subsystem or pathway that their identifiers have in BiGG, VMH, KEGG or MetaCyc, so a group may be only a fragment of its pathway.

1. Aspartate kinase, EC 2.7.2.4
   L-Aspartate + ATP ⇌ 4-Phospho-L-aspartate + ADP  (cytosol)
   Genes: WP_018612005.1 or WP_018617255.1

2. Aspartate-semialdehyde dehydrogenase, EC 1.2.1.11
   L-Aspartate 4-semialdehyde + NADP+ + Phosphate ⇌ 4-Phospho-L-aspartate + H+ + NADPH  (cytosol)
   Genes: WP_018615132.1

3. L-allo-threonine dehydrogenase, EC 1.1.1.381
   L-Allo-threonine + NADP+ ⇌ L-2-Amino-3-oxobutanoate + H+ + NADPH  (cytosol)
   Genes: WP_018611807.1 or WP_018616042.1

4. Homoserine dehydrogenase (NADPH), EC 1.1.1.3
   L-Homoserine + NADP+ ⇌ L-Aspartate 4-semialdehyde + H+ + NADPH  (cytosol)
   Genes: WP_018615121.1 or WP_018617255.1

5. Dihydrodipicolinate synthase
   L-Aspartate 4-semialdehyde + Pyruvate → 2,3-Dihydrodipicolinate + H+ + 2 H2O  (cytosol)
   Genes: WP_018615676.1 or WP_018616968.1

6. Dihydrodipicolinate reductase (NADPH), EC 1.3.1.26
   2,3-Dihydrodipicolinate + H+ + NADPH → NADP+ + 2,3,4,5-Tetrahydrodipicolinate  (cytosol)
   Genes: WP_018615390.1

7. Tetrahydrodipicolinate succinylase, EC 2.3.1.117
   H2O + Succinyl-CoA + 2,3,4,5-Tetrahydrodipicolinate → CoA + N-Succinyl-2-L-amino-6-oxoheptanedioate  (cytosol)
   Genes: WP_018613720.1 or WP_018616296.1

8. Succinyldiaminopimelate transaminase, EC 2.6.1.17
   2-Oxoglutarate + N-Succinyl-LL-2,6-diaminoheptanedioate ⇌ L-Glutamate + N-Succinyl-2-L-amino-6-oxoheptanedioate  (cytosol)
   Genes: WP_018612457.1 or WP_018617540.1

9. Succinyl-diaminopimelate desuccinylase, EC 3.5.1.18
   H2O + N-Succinyl-LL-2,6-diaminoheptanedioate → LL-2,6-Diaminoheptanedioate + Succinate  (cytosol)
   Genes: WP_018617348.1

10. Diaminopimelate epimerase, EC 5.1.1.7
   LL-2,6-Diaminoheptanedioate ⇌ Meso-2,6-Diaminoheptanedioate  (cytosol)
   Genes: WP_018614927.1

11. Diaminopimelate decarboxylase, EC 4.1.1.20
   Meso-2,6-Diaminoheptanedioate + H+ → CO2 + L-Lysine  (cytosol)
   Genes: WP_018611434.1

12. Threonine synthase, EC 4.2.3.1
   H2O + O-Phospho-L-homoserine → Phosphate + L-Threonine  (cytosol)
   Genes: WP_018617253.1

Genes: WP_018615132.1, WP_018612005.1, WP_018617255.1, WP_018611807.1, WP_018616042.1, WP_018611434.1, WP_018614927.1, WP_018615390.1, WP_018615676.1, WP_018616968.1, WP_018615121.1, WP_018617348.1, WP_018612457.1, WP_018617540.1, WP_018613720.1, WP_018616296.1, WP_018617253.1